purine deoxyribonucleosides salvage

Organism: Zea mays NC358
Source: MaizeGDB_E2P2_NC358 E2P2 pathway table (computationally predicted pathway/genome database)

Reaction steps:
1. 2'-deoxyadenosine + ATP => H+ + dAMP + ADP (EC 2.7.1.74, 2.7.1.76, 2.7.1.145; DEOXYADENOSINE-KINASE-RXN)
   no enzyme is linked to this step in the database
2. ATP + dAMP => ADP + dADP (EC 2.7.4.13, 2.7.4.11; DEOXYADENYLATE-KINASE-RXN)
   no enzyme is linked to this step in the database
3. ATP + dADP => ADP + dATP (EC 2.7.4.6; DADPKIN-RXN)
   enzyme: nucleoside-diphosphate kinase, encoded by Zm00037ab023800, Zm00037ab082220, Zm00037ab183800, Zm00037ab248520, Zm00037ab302220, Zm00037ab349370, Zm00037ab414540, Zm00037ab414690, Zm00037ab425700
4. 2'-deoxyguanosine + ATP => H+ + dGMP + ADP (EC 2.7.1.74, 2.7.1.113, 2.7.1.145; DEOXYGUANOSINE-KINASE-RXN)
   enzyme: deoxycytidine kinase, encoded by Zm00037ab146860, Zm00037ab352840
5. ATP + dGMP <=> ADP + dGDP (EC 2.7.4.13, 2.7.4.12; GMKALT-RXN)
   no enzyme is linked to this step in the database
6. ATP + dGDP => ADP + dGTP (EC 2.7.4.6; DGDPKIN-RXN)
   enzyme: nucleoside-diphosphate kinase, encoded by Zm00037ab023800, Zm00037ab082220, Zm00037ab183800, Zm00037ab248520, Zm00037ab302220, Zm00037ab349370, Zm00037ab414540, Zm00037ab414690, Zm00037ab425700

Genes (11): Zm00037ab023800, Zm00037ab082220, Zm00037ab183800, Zm00037ab248520, Zm00037ab302220, Zm00037ab349370, Zm00037ab414540, Zm00037ab414690, Zm00037ab425700, Zm00037ab146860, Zm00037ab352840

Identifier: PWY-7224
Pathway class: Metabolic Clusters; Purine Nucleotide Salvage
Evidence in the reference record: experimental

Summary (from the reference record of this pathway):
General Background Deoxyribonucleotides are synthesised de novo at the diphosphate level through reduction of the 2’-hydroxyl group of the corresponding ribonucleotides (see adenosine deoxyribonucleotides de novo biosynthesis II and guanosine deoxyribonucleotides de novo biosynthesis II). This reduction is mediated by the key enzyme ribonucleoside-diphosphate reductase. The de novo synthesis of ribonucleotides is very expensive, and organisms have adapted to salvage potential precursors from their environment. Since nucleotides can not be imported into the cell due to the negative charge of the phosphate groups, salvage is limited to free bases and nucleosides. Salvage is very important for many types of organisms and cells. It has been shown that in quiescent or terminally differentiated mammalian cells, resting in the G0 phase, ribonucleotide reductase is not produced due to a block during transcription and the cells rely on salvage for deoxyribonucleotides for DNA repair [PMID 3044582, 1696835]. Similarly, the salvage pathway is the sole provider of deoxyribonucleotides to be used in DNA repair or mitochondrial DNA replication in G1 cells. The deoxyribonucleosides enter through the cell membrane by facilitated diffusion via a low affinity, high capacity, non-concentrative nucleoside carrier protein with a wide specificity, possessed by almost all animal cells [PMID 3048401]. The next step in the salvage pathway is the phosphorylation of the nucleosides to monophosphates. Once phosphorylation occurs, the nucleotides are trapped intracellularly due to their negative charge. About This Pathway The salvage of purine deoxynucleosides to deoxynucleotides is common, but not universal. For example, the yeast Saccharomyces cerevisiae does not have the enzymes that phosphorylate purine deoxynucleosides to deoxynucleoside monophopsphates, and thus is not able to utilize this salvage pathway. Mammalian cells contain four principal nucleoside kinase salvage enzymes, namely deoxycytidine kinase (DCK, EC 2.7.1.74), thymidine kinases 1 and 2 (TK1 and TK2, EC 2.7.1.21), and deoxyguanosine kinase (DGUOK, EC 2.7.1.113). In addition, adenosine kinase (ADK, EC 2.7.1.20) should also be considered a deoxyribonucleoside salvage enzyme, because it is can phosphorylate 2'-deoxyadenosine, although with much lower efficiency that the other enzymes [PMID 7494863]. The phosphorylation of purine deoxyribonucleosides in mammalian cells is mediated predominantly by two of these enzymes, the cytosolic deoxycytidine kinase (DCK) and the mitochondrial deoxyguanosine kinase (DGUOK). The mitochondrial deoxyguanosine kinase is responsible for phosphorylation of purine deoxyribonucleosides in the mitochondrial matrix. It phosphorylate 2'-deoxyguanosine and 2'-deoxyinosine with high affinity (Km < 25 μM) and 2'-deoxyadenosine with lower affinity (Km > 60 μM) [PMID 6295492]. Despite of its name, deoxycytidine kinase catalyzes the phosphorylation of not only 2'-deoxycytidine but also 2'-deoxyadenosine and 2'-deoxyguanosine [PMID 3030413, 7494863]. The enzyme can utilize either ATP or UTP as phosphoryl donors, and based on comparison of in vitro kinetic data of cytarabine phosphorylation by both compounds it has been suggested that UTP is the in vivo relevant donor [PMID 2021937, 1406603]. While there do not appear to exist dedicated enzymes that catalyze the phosphorylation of deoxyribonucleoside 5'-monophosphates to the diphosphate form, the enzymes that catalyze the phosphorylation of ribonucleoside monophosphates, namely adenylate kinase (EC 2.7.4.3) and guanylate kinase (EC 2.7.4.8), appear to also catalyze the reaction with the deoxynucleotides in all species studied so far [PMID 11008000]. Once the diphosphate forms are generated, they are phosphorylated to the triphosphate forms by the broad-substrate range nucleoside-diphosphate kinase (EC 2.7.4.6) [PMID 1659321, 12009894].
